Or1n1
Organism: Mus musculus (translated from human by orthology)
Evidence: text mining, prediction, high-throughput screens or automatic expansion of pathway diagrams; not curated as such by hand
Identifier: Q8VGK1

Text-mined or predicted regulation:
1. Transcription factors without a cited paper, each regulates transcription of Or1n1: Foxa1, Tp53 [PAZAR, DoRothEA confidence D]